Organism: Algoriphagus machipongonensis. Proteins placed by automatic annotation (unreviewed entries).

Sub-pathway: D-ribose 5-phosphate from beta-D-ribopyranose
Step 2 of 2: ribokinase (EC 2.7.1.15). Genes: rbsK (ALPR1_14464, A3I044)
  D-ribose + ATP = D-ribose 5-phosphate + ADP + H(+) [RHEA:13697]

Pathway: D-ribose degradation (carbohydrate metabolism) in Algoriphagus machipongonensis.
